# RNA biosynthesis > DNA-dependent RNA polymerase (Pol) complexes > nuclear import and assembly regulation > RIMA nuclear import factor

Organism: Arabidopsis thaliana
Source: MapMan bin assignment (Mercator4 X4, Ensembl Plants 39)

Genes assigned to this bin (1):
- AT5G26760 (RNA polymerase II subunit B1 CTD phosphatase RPAP2-like protein)

Identifier: 15.1.7.2
Parent bin: RNA biosynthesis > DNA-dependent RNA polymerase (Pol) complexes > nuclear import and assembly regulation
